L-homocysteine biosynthesis in Lautropia dentalis

Class: Amino-acid biosynthesis. Proteins placed by automatic annotation (unreviewed entries).

Sub-pathway: L-homocysteine from S-adenosyl-L-homocysteine
Step 1 of 1: adenosylhomocysteinase (EC 3.13.2.1). Genes: ahcY (EHV23_11320, A0A426FMF3)
  S-adenosyl-L-homocysteine + H2O = L-homocysteine + adenosine [RHEA:21708]
